# Riboflavin metabolism - Streptomyces aquilus
KEGG pathway saqu00740
Organism: Streptomyces aquilus (Prokaryotes > Bacteria > Actinomycetota > Streptomyces)
The steps and any description are KEGG's general ones. This genome's genes are matched to them by orthology.
Class: Metabolism > Metabolism of cofactors and vitamins

[Riboflavin biosynthesis, plants and bacteria, GTP => riboflavin/FMN/FAD (module M00125, partly present)]
Step 1: GTP => 2,5-Diamino-6-(5-phospho-D-ribosylamino)pyrimidin-4(3H)-one. GTP + 4 H2O <=> Formate + 2,5-Diamino-6-(5-phospho-D-ribosylamino)pyrimidin-4(3H)-one + 2 Orthophosphate (R00425, EC 3.5.4.25). Catalysed by GTP cyclohydrolase II: EJC51_23760, ribA (EJC51_38665); 3,4-dihydroxy 2-butanone 4-phosphate synthase / GTP cyclohydrolase II: EJC51_09780.
Step 2: 2,5-Diamino-6-(5-phospho-D-ribosylamino)pyrimidin-4(3H)-one => 5-Amino-6-(5'-phosphoribosylamino)uracil. Reaction R03459. No gene is listed for this step.
Step 3: 5-Amino-6-(5'-phosphoribosylamino)uracil => 5-Amino-6-(5'-phospho-D-ribitylamino)uracil. Reaction R03458. No gene is listed for this step.
Step 4: 5-Amino-6-(5'-phospho-D-ribitylamino)uracil => 5-Amino-6-(1-D-ribitylamino)uracil. Reaction R07280. No gene is listed for this step.
Step 5: New starting compound: D-Ribulose 5-phosphate => L-3,4-Dihydroxybutan-2-one 4-phosphate. D-Ribulose 5-phosphate <=> L-3,4-Dihydroxybutan-2-one 4-phosphate + Formate (R07281, EC 4.1.99.12). Catalysed by 3,4-dihydroxy 2-butanone 4-phosphate synthase / GTP cyclohydrolase II: EJC51_09780.
Step 6: 5-Amino-6-(1-D-ribitylamino)uracil + L-3,4-Dihydroxybutan-2-one 4-phosphate => 6,7-Dimethyl-8-(D-ribityl)lumazine. 5-Amino-6-(1-D-ribitylamino)uracil + L-3,4-Dihydroxybutan-2-one 4-phosphate <=> 6,7-Dimethyl-8-(D-ribityl)lumazine + 2 H2O + Orthophosphate (R04457, EC 2.5.1.78). Catalysed by 6,7-dimethyl-8-ribityllumazine synthase: EJC51_09775.
Step 7: 6,7-Dimethyl-8-(D-ribityl)lumazine => Riboflavin. 2 6,7-Dimethyl-8-(D-ribityl)lumazine <=> Riboflavin + 5-Amino-6-(1-D-ribitylamino)uracil (R00066, EC 2.5.1.9). Catalysed by riboflavin synthase: EJC51_09790.
Step 8: Riboflavin => FMN. ATP + Riboflavin <=> ADP + FMN (R00549, EC 2.7.1.26). Catalysed by riboflavin kinase / FMN adenylyltransferase: EJC51_34735.
Step 9: FMN => FAD. ATP + FMN <=> Diphosphate + FAD (R00161, EC 2.7.7.2). Catalysed by riboflavin kinase / FMN adenylyltransferase: EJC51_34735.

[Further reactions]
- Dimethylallyl phosphate + Reduced FMN => Prenylated FMNH2. Dimethylallyl phosphate + Reduced FMN <=> Prenylated FMNH2 + Orthophosphate (R11225, EC 2.5.1.129). Catalysed by flavin prenyltransferase: EJC51_28145.
- FMN => Reduced FMN. Reduced FMN + NADP+ <=> FMN + NADPH + H+ (R05706, EC 1.5.1.38). Catalysed by FMN reductase: ssuE (EJC51_06085), EJC51_27945.
